Malonyl-CoA biosynthesis in Penicillium nordicum

Class: Lipid metabolism. Proteins placed by automatic annotation (unreviewed entries).

Sub-pathway: malonyl-CoA from acetyl-CoA
Step 1 of 1: biotin carboxylase (EC 6.3.4.14); acetyl-CoA carboxylase (EC 6.4.1.2). Genes: ACN38_g6855 (A0A0M8P6G4)
  N(6)-biotinyl-L-lysyl-[protein] + hydrogencarbonate + ATP = N(6)-carboxybiotinyl-L-lysyl-[protein] + ADP + phosphate + H(+) [RHEA:13501]
  hydrogencarbonate + acetyl-CoA + ATP = malonyl-CoA + ADP + phosphate + H(+) [RHEA:11308]
